A KEGG organism pathway
Organism: Quatrionicoccus australiensis (Prokaryotes > Bacteria > Betaproteobacteria > Quatrionicoccus)
Derived from the reference map by orthology, which does not show that the pathway is active here.

Reaction sequence 1:
1) Sedoheptulose 7-phosphate <=> D-glycero-beta-D-manno-Heptose 7-phosphate (R05645, EC 5.3.1.28). Catalysed by D-sedoheptulose 7-phosphate isomerase: KI612_17575.
2) D-glycero-beta-D-manno-Heptose 7-phosphate => D-glycero-beta-D-manno-Heptose 1,7-bisphosphate. ATP + D-glycero-beta-D-manno-Heptose 7-phosphate <=> ADP + D-glycero-beta-D-manno-Heptose 1,7-bisphosphate (R05646, EC 2.7.1.167). Catalysed by D-glycero-beta-D-manno-heptose-7-phosphate kinase: rfaE1 (KI612_14190).
3) D-glycero-beta-D-manno-Heptose 1,7-bisphosphate => D-glycero-beta-D-manno-Heptose 1-phosphate. D-glycero-beta-D-manno-Heptose 1,7-bisphosphate + H2O <=> D-glycero-beta-D-manno-Heptose 1-phosphate + Orthophosphate (R05647, EC 3.1.3.82). Catalysed by D-glycero-D-manno-heptose 1,7-bisphosphate phosphatase: gmhB (KI612_03490).
4) D-glycero-beta-D-manno-Heptose 1-phosphate => ADP-D-glycero-beta-D-manno-heptose. ATP + D-glycero-beta-D-manno-Heptose 1-phosphate <=> Diphosphate + ADP-D-glycero-beta-D-manno-heptose (R05644, EC 2.7.7.70). Catalysed by D-glycero-beta-D-manno-heptose 1-phosphate adenylyltransferase: rfaE2 (KI612_17695).
5) ADP-D-glycero-beta-D-manno-heptose <=> ADP-L-glycero-beta-D-manno-heptose (R05176, EC 5.1.3.20). Catalysed by ADP-L-glycero-D-manno-heptose 6-epimerase: rfaD (KI612_14185).

Reaction sequence 2:
1) D-Glucose 1-phosphate => dTDP-glucose. dTTP + D-Glucose 1-phosphate <=> Diphosphate + dTDP-glucose (R02328, EC 2.7.7.24). Catalysed by glucose-1-phosphate thymidylyltransferase: rfbA (KI612_13410), rfbA (KI612_14230).
2) dTDP-glucose => dTDP-4-oxo-6-deoxy-D-glucose. dTDP-glucose <=> dTDP-4-oxo-6-deoxy-D-glucose + H2O (R06513, EC 4.2.1.46). Catalysed by dTDP-glucose 4,6-dehydratase: rfbB (KI612_13420), rfbB (KI612_14235).
3) dTDP-4-oxo-6-deoxy-D-glucose <=> dTDP-4-dehydro-beta-L-rhamnose (R06514, EC 5.1.3.13). Catalysed by dTDP-4-dehydrorhamnose 3,5-epimerase: rfbC (KI612_13425), rfbC (KI612_14225).
4) dTDP-4-dehydro-beta-L-rhamnose => dTDP-L-rhamnose. dTDP-L-rhamnose + NADP+ <=> dTDP-4-dehydro-beta-L-rhamnose + NADPH + H+ (R02777, EC 1.1.1.133). Catalysed by dTDP-4-dehydrorhamnose reductase: rfbD (KI612_12160), rfbD (KI612_13415).

Reaction sequence 3 (genes listed for only part of it):
1) D-Glucose 1-phosphate <=> CDP-glucose. CTP + D-Glucose 1-phosphate <=> Diphosphate + CDP-glucose (R00956, EC 2.7.7.33). Catalysed by glucose-1-phosphate cytidylyltransferase: rfbF (KI612_04145).
2) CDP-glucose => CDP-4-dehydro-6-deoxy-D-glucose. CDP-glucose <=> CDP-4-dehydro-6-deoxy-D-glucose + H2O (R02426, EC 4.2.1.45). Catalysed by CDP-glucose 4,6-dehydratase: rfbG (KI612_04140).
3) CDP-4-dehydro-6-deoxy-D-glucose => CDP-4-dehydro-3,6-dideoxy-D-glucose. CDP-4-dehydro-3,6-dideoxy-D-glucose + NAD+ + H2O <=> CDP-4-dehydro-6-deoxy-D-glucose + NADH + H+ (R03391, EC 1.17.1.1). Catalysed by CDP-4-dehydro-6-deoxyglucose reductase, E3: KI612_01410; CDP-4-dehydro-6-deoxyglucose reductase, E1: rfbH (KI612_04135). Alternatively: CDP-4-dehydro-3,6-dideoxy-D-glucose + NADP+ + H2O <=> CDP-4-dehydro-6-deoxy-D-glucose + NADPH + H+ (R03392, EC 1.17.1.1). Catalysed by CDP-4-dehydro-6-deoxyglucose reductase, E3: KI612_01410; CDP-4-dehydro-6-deoxyglucose reductase, E1: rfbH.
4) CDP-4-dehydro-3,6-dideoxy-D-glucose => CDP-3,6-dideoxy-D-glucose. Reaction R04265. No gene is listed for this step.
5) CDP-3,6-dideoxy-D-glucose <=> CDP-3,6-dideoxy-D-mannose. Reaction R04266. No gene is listed for this step.

Reaction sequence 4 (genes listed for only part of it):
1) D-Ribulose 5-phosphate <=> D-Arabinose 5-phosphate. D-Arabinose 5-phosphate <=> D-Ribulose 5-phosphate (R01530, EC 5.3.1.13). Catalysed by arabinose-5-phosphate isomerase: KI612_03785.
2) D-Arabinose 5-phosphate => 3-Deoxy-D-manno-octulosonate 8-phosphate. 3-Deoxy-D-manno-octulosonate 8-phosphate + Orthophosphate <=> Phosphoenolpyruvate + D-Arabinose 5-phosphate + H2O (R03254, EC 2.5.1.55). Catalysed by 2-dehydro-3-deoxyphosphooctonate aldolase (KDO 8-P synthase): kdsA (KI612_10255).
3) 3-Deoxy-D-manno-octulosonate 8-phosphate => 3-Deoxy-D-manno-octulosonate. Reaction R03350. No gene is listed for this step.
4) 3-Deoxy-D-manno-octulosonate => CMP-3-deoxy-D-manno-octulosonate. CTP + 3-Deoxy-D-manno-octulosonate <=> Diphosphate + CMP-3-deoxy-D-manno-octulosonate (R03351, EC 2.7.7.38). Catalysed by 3-deoxy-manno-octulosonate cytidylyltransferase (CMP-KDO synthetase): kdsB (KI612_05615).

Reaction sequence 5 (genes listed for only part of it):
1) Sedoheptulose 7-phosphate <=> D-glycero-alpha-D-manno-Heptose 7-phosphate (R09769, EC 5.3.1.28). Catalysed by D-sedoheptulose 7-phosphate isomerase: KI612_17575.
2) D-glycero-alpha-D-manno-Heptose 7-phosphate => D-glycero-alpha-D-manno-Heptose 1,7-bisphosphate. Reaction R09770. No gene is listed for this step.
3) D-glycero-alpha-D-manno-Heptose 1,7-bisphosphate => D-glycero-alpha-D-manno-Heptose 1-phosphate. D-glycero-alpha-D-manno-Heptose 1,7-bisphosphate + H2O <=> D-glycero-alpha-D-manno-Heptose 1-phosphate + Orthophosphate (R09771, EC 3.1.3.83). Catalysed by D-glycero-D-manno-heptose 1,7-bisphosphate phosphatase: gmhB.
4) D-glycero-alpha-D-manno-Heptose 1-phosphate => GDP-D-glycero-alpha-D-manno-heptose. Reaction R09772. No gene is listed for this step.

Further reactions:
* UDP-glucose => UDP-glucuronate. UDP-glucose + H2O + 2 NAD+ <=> UDP-glucuronate + 2 NADH + 2 H+ (R00286, EC 1.1.1.22). Catalysed by UDPglucose 6-dehydrogenase: KI612_14195.
* dTDP-4-oxo-6-deoxy-D-glucose => dTDP-4-amino-4,6-dideoxy-D-galactose. dTDP-4-amino-4,6-dideoxy-D-galactose + 2-Oxoglutarate <=> dTDP-4-oxo-6-deoxy-D-glucose + L-Glutamate (R04438, EC 2.6.1.59). Catalysed by dTDP-4-amino-4,6-dideoxygalactose transaminase: rffA (KI612_04600).
* dTDP-4-amino-4,6-dideoxy-D-glucose => dTDP-4-acetamido-4,6-dideoxy-D-glucose. Acetyl-CoA + dTDP-4-amino-4,6-dideoxy-D-glucose <=> CoA + dTDP-4-acetamido-4,6-dideoxy-D-glucose (R10174, EC 2.3.1.209). Catalysed by dTDP-4-amino-4,6-dideoxy-D-glucose acyltransferase: KI612_04585.
* D-Mannose 1-phosphate <=> GDP-mannose. GTP + D-Mannose 1-phosphate <=> Diphosphate + GDP-mannose (R00885, EC 2.7.7.13). Catalysed by mannose-1-phosphate guanylyltransferase / mannose-6-phosphate isomerase: KI612_13370.
* D-Glucose 1-phosphate <=> UDP-glucose. UTP + D-Glucose 1-phosphate <=> Diphosphate + UDP-glucose (R00289, EC 2.7.7.9). Catalysed by UTP--glucose-1-phosphate uridylyltransferase: galU (KI612_12190).
* N-Acetyl-alpha-D-glucosamine 1-phosphate => UDP-N-acetyl-alpha-D-glucosamine. UTP + N-Acetyl-alpha-D-glucosamine 1-phosphate <=> Diphosphate + UDP-N-acetyl-alpha-D-glucosamine (R00416, EC 2.7.7.23). Catalysed by bifunctional UDP-N-acetylglucosamine pyrophosphorylase / glucosamine-1-phosphate N-acetyltransferase: glmU (KI612_01030).

Compounds on the reference map, across all species:
UDP-glucose; UDP-N-acetyl-alpha-D-glucosamine; GDP-mannose; D-Glucose 1-phosphate; CMP-N-acetylneuraminate; UDP-glucuronate; D-Ribulose 5-phosphate; UDP-N-acetyl-D-galactosamine; N-Acetylneuraminate; D-Mannose 6-phosphate; GDP-L-fucose; CDP-glucose; D-Mannose 1-phosphate; N-Acetyl-D-mannosamine; dTDP-4-dehydro-beta-L-rhamnose; dTDP-glucose; Ferricytochrome b5; Ferrocytochrome b5; D-Arabinose 5-phosphate; UDP-N-acetyl-D-mannosamine; 3-Deoxy-D-manno-octulosonate; CDP-4-dehydro-6-deoxy-D-glucose; GDP-4-dehydro-6-deoxy-D-mannose; CDP-abequose; UDP-L-rhamnose; UDP-L-iduronate; GDP-6-deoxy-D-talose; GDP-6-deoxy-D-mannose; dTDP-6-deoxy-beta-L-talose; dTDP-L-rhamnose; N-Glycoloyl-neuraminate; CDP-3,6-dideoxy-D-glucose; CDP-3,6-dideoxy-D-mannose; CMP-N-glycoloylneuraminate; UDP-4-dehydro-6-deoxy-D-glucose; CMP-3-deoxy-D-manno-octulosonate; N-Acetyl-D-mannosamine 6-phosphate; dTDP-4-amino-4,6-dideoxy-D-glucose; CDP-4-dehydro-3,6-dideoxy-D-glucose; dTDP-4-amino-4,6-dideoxy-D-galactose; 3-Deoxy-D-manno-octulosonate 8-phosphate; N-Acetyl-alpha-D-glucosamine 1-phosphate; UDP-N-acetyl-2-amino-2-deoxy-D-glucuronate; UDP-2-acetamido-4-dehydro-2,6-dideoxyglucose; UDP-2-acetamido-4-amino-2,4,6-trideoxy-alpha-D-glucose; Sedoheptulose 7-phosphate; dTDP-4-acetamido-4,6-dideoxy-D-glucose; UDP-N-acetyl-D-mannosaminouronate; N-Acetylneuraminate 9-phosphate; ADP-D-glycero-beta-D-manno-heptose; ADP-L-glycero-beta-D-manno-heptose; dTDP-D-fucose; D-glycero-beta-D-manno-Heptose 7-phosphate; D-glycero-beta-D-manno-Heptose 1-phosphate; D-glycero-beta-D-manno-Heptose 1,7-bisphosphate; dTDP-4-oxo-6-deoxy-D-glucose; dTDP-3-oxo-6-deoxy-D-glucose; dTDP-3-amino-3,6-dideoxy-D-glucose; UDP-N-acetyl-D-galactosaminuronic acid; UDP-L-Ara4N; UDP-L-Ara4FN; UDP-L-Ara4O; Undecaprenyl phosphate alpha-L-Ara4FN; Undecaprenyl phosphate alpha-L-Ara4N; CDP-4-dehydro-3,6-dideoxy-D-glucose epimer; CDP-ascarylose; UDP-4-keto-rhamnose; UDP-2,3-diacetamido-2,3-dideoxy-alpha-D-glucuronate; UDP-2,3-diacetamido-2,3-dideoxy-alpha-D-mannuronate; UDP-2-acetamido-2,6-dideoxy-beta-L-arabino-hexos-4-ulose; D-glycero-alpha-D-manno-Heptose 7-phosphate; D-glycero-alpha-D-manno-Heptose 1,7-bisphosphate; D-glycero-alpha-D-manno-Heptose 1-phosphate; GDP-D-glycero-alpha-D-manno-heptose; dTDP-3-amino-3,6-dideoxy-alpha-D-galactopyranose; dTDP-3-dehydro-6-deoxy-alpha-D-galactopyranose; UDP-4-amino-4,6-dideoxy-N-acetyl-beta-L-altrosamine; UDP-2,4-bis(acetamido)-2,4,6-trideoxy-beta-L-altropyranose; 2,4-Bis(acetamido)-2,4,6-trideoxy-beta-L-altropyranose; Pseudaminic acid; CMP-pseudaminic acid; dTDP-3-acetamido-3,6-dideoxy-alpha-D-galactopyranose; UDP-N,N'-diacetylbacillosamine; UDP-2-acetamido-3-amino-2,3-dideoxy-alpha-D-glucuronate; UDP-2-acetamido-2-deoxy-alpha-D-ribo-hex-3-uluronate; dTDP-4-acetamido-4,6-dideoxy-alpha-D-galactose; N,N'-Diacetyllegionaminate; CMP-N,N'-diacetyllegionaminate; 2,4-Diacetamido-2,4,6-trideoxy-D-mannopyranose; GDP-4-dehydro-3,6-dideoxy-alpha-D-mannose; GDP-beta-L-colitose; GDP-4-amino-4,6-dideoxy-alpha-D-mannose; GDP-4-acetamido-4,6-dideoxy-alpha-D-mannose; dTDP-alpha-D-fucofuranose; UDP-2-acetamido-2,6-dideoxy-beta-L-talose; UDP-2-acetamido-2,6-dideoxy-beta-L-lyxo-4-hexulose; UDP-N-acetyl-beta-L-fucosamine; 3-Deoxy-D-glycero-D-galacto-non-2-ulopyranosonate; 3-Deoxy-D-glycero-D-galacto-non-2-ulopyranosonate 9-phosphate; CMP-3-deoxy-D-glycero-D-galacto-non-2-ulopyranosonate; UDP-2-acetamido-2-deoxy-alpha-D-galacturonamide; UDP-2,3-dideoxy-2-acetamido-3-acetamidino-alpha-D-mannuronic acid; UDP-2-acetamido-4-(D-alanylamino)-2,4,6-trideoxy-alpha-D-glucopyranose; UDP-2-acetamido-4-(D-alanylamino)-2,4,6-trideoxy-alpha-D-mannopyranose; 2-Acetamido-4-(D-alanylamino)-2,4,6-trideoxy-D-mannopyranose; 5-N-Acetyl-7-N-(D-alanyl)-legionaminic acid; CMP-5-N-acetyl-7-N-(D-alanyl)-legionaminic acid; UDP-2,4-diacetamido-2,4,6-trideoxy-beta-L-idose; UDP-2,4-diacetamido-2,4,6-trideoxy-beta-L-gulose; 2,4-Diacetamido-2,4,6-trideoxy-beta-L-gulose; 5,7-Diacetamido-3,5,7,9-tetradeoxy-L-glycero-D-galacto-non-2-ulosonic acid; CMP-5,7-diacetamido-3,5,7,9-tetradeoxy-L-glycero-D-galacto-non-2-ulosonic acid; dTDP-3-acetamido-3,6-dideoxy-alpha-D-glucose; UDP-2-acetamido-2,6-dideoxy-alpha-D-galactose; UDP-2-acetamido-2,6-dideoxy-alpha-D-glucose; UDP-2,6-dideoxy-2-acetamidino-beta-L-galactose; UDP-4-amino-4,6-dideoxy-N-acetyl-beta-L-idosamine; GDP-N-formyl-alpha-D-perosamine; UDP-2-acetamido-4-amino-2,4,6-trideoxy-D-galactose; UDP-2-acetamido-2-deoxy-L-altruronic acid; UDP-N-acetyl-alpha-D-xylosamine; UDP-yelosamine

The pathway described above: O-Antigen nucleotide sugar biosynthesis - Quatrionicoccus australiensis
KEGG pathway qau00541
Class: Metabolism > Glycan biosynthesis and metabolism

Modules complete in this genome:
* ADP-LDmanHep biosynthesis, sedoheptulose-7P => ADP-LDmanHep (M00064)
* dTDP-L-Rha biosynthesis, Glc-1P => dTDP-L-Rha (M00793)

Related pathways:
* Pentose phosphate pathway; Fructose and mannose metabolism; Amino sugar and nucleotide sugar metabolism; Lipopolysaccharide biosynthesis
